A KEGG organism pathway
Organism: Azotobacter vinelandii DJ (Prokaryotes > Bacteria > other Gammaproteobacteria > Azotobacter)
Genes are placed on KEGG's reference pathway by orthology. The organism may not use every step.

Reaction sequence 1:
1) Malonyl-[acyl-carrier protein] => Malonyl-[acp] methyl ester. S-Adenosyl-L-methionine + Malonyl-[acyl-carrier protein] <=> S-Adenosyl-L-homocysteine + Malonyl-[acp] methyl ester (R09543, EC 2.1.1.197). Catalysed by malonyl-CoA O-methyltransferase: bioC (Avin_06010).
2) Malonyl-[acp] methyl ester => 3-Ketoglutaryl-[acp] methyl ester. Malonyl-[acp] methyl ester + Malonyl-[acyl-carrier protein] <=> 3-Ketoglutaryl-[acp] methyl ester + CO2 + Acyl-carrier protein (R10115, EC 2.3.1.179, 2.3.1.41). Catalysed by 3-oxoacyl-[acyl-carrier-protein] synthase I: fabB (Avin_29060); 3-oxoacyl-[acyl-carrier-protein] synthase II: fabF (Avin_14940).
3) 3-Ketoglutaryl-[acp] methyl ester => 3-Hydroxyglutaryl-[acp] methyl ester. 3-Ketoglutaryl-[acp] methyl ester + NADPH + H+ <=> 3-Hydroxyglutaryl-[acp] methyl ester + NADP+ (R10116, EC 1.1.1.100). Catalysed by 3-oxoacyl-[acyl-carrier protein] reductase: fabG (Avin_14920), Avin_06560, Avin_16730, Avin_13430.
4) 3-Hydroxyglutaryl-[acp] methyl ester => Enoylglutaryl-[acp] methyl ester. 3-Hydroxyglutaryl-[acp] methyl ester <=> Enoylglutaryl-[acp] methyl ester + H2O (R10117, EC 4.2.1.59). Catalysed by 3-hydroxyacyl-[acyl-carrier-protein] dehydratase: fabZ (Avin_38880).
5) Enoylglutaryl-[acp] methyl ester => Glutaryl-[acp] methyl ester. Enoylglutaryl-[acp] methyl ester + NADPH + H+ <=> Glutaryl-[acp] methyl ester + NADP+ (R10118, EC 1.3.1.10). Catalysed by enoyl-[acyl-carrier protein] reductase I: Avin_44040, fabI (Avin_29690).
6) Glutaryl-[acp] methyl ester => 3-Ketopimeloyl-[acp] methyl ester. Glutaryl-[acp] methyl ester + Malonyl-[acyl-carrier protein] <=> 3-Ketopimeloyl-[acp] methyl ester + CO2 + Acyl-carrier protein (R10119, EC 2.3.1.179, 2.3.1.41). Catalysed by 3-oxoacyl-[acyl-carrier-protein] synthase I: fabB; 3-oxoacyl-[acyl-carrier-protein] synthase II: fabF.
7) 3-Ketopimeloyl-[acp] methyl ester => 3-Hydroxypimeloyl-[acp] methyl ester. 3-Ketopimeloyl-[acp] methyl ester + NADPH + H+ <=> 3-Hydroxypimeloyl-[acp] methyl ester + NADP+ (R10120, EC 1.1.1.100). Catalysed by 3-oxoacyl-[acyl-carrier protein] reductase: fabG, Avin_06560, Avin_16730, Avin_13430.
8) 3-Hydroxypimeloyl-[acp] methyl ester => Enoylpimeloyl-[acp] methyl ester. 3-Hydroxypimeloyl-[acp] methyl ester <=> Enoylpimeloyl-[acp] methyl ester + H2O (R10121, EC 4.2.1.59). Catalysed by 3-hydroxyacyl-[acyl-carrier-protein] dehydratase: fabZ.
9) Enoylpimeloyl-[acp] methyl ester => Pimeloyl-[acyl-carrier protein] methyl ester. Enoylpimeloyl-[acp] methyl ester + NADPH + H+ <=> Pimeloyl-[acyl-carrier protein] methyl ester + NADP+ (R10122, EC 1.3.1.10). Catalysed by enoyl-[acyl-carrier protein] reductase I: Avin_44040, fabI.
10) Pimeloyl-[acyl-carrier protein] methyl ester => Pimeloyl-[acyl-carrier protein]. Pimeloyl-[acyl-carrier protein] methyl ester + H2O <=> Pimeloyl-[acyl-carrier protein] + Methanol (R09725, EC 3.1.1.85). Catalysed by pimeloyl-[acyl-carrier protein] methyl ester esterase: bioH (Avin_06000).

Reaction sequence 2:
1) Pimeloyl-[acyl-carrier protein] => 8-Amino-7-oxononanoate. Pimeloyl-[acyl-carrier protein] + L-Alanine <=> 8-Amino-7-oxononanoate + Acyl-carrier protein + CO2 (R10124, EC 2.3.1.47). Catalysed by 8-amino-7-oxononanoate synthase: Avin_44240, bioF (Avin_05990).
2) New starting compound: Pimeloyl-CoA => 8-Amino-7-oxononanoate. Pimeloyl-CoA + L-Alanine <=> 8-Amino-7-oxononanoate + CoA + CO2 (R03210, EC 2.3.1.47). Catalysed by 8-amino-7-oxononanoate synthase: Avin_44240, bioF.
3) 8-Amino-7-oxononanoate => 7,8-Diaminononanoate. S-Adenosyl-L-methionine + 8-Amino-7-oxononanoate <=> S-Adenosyl-4-methylthio-2-oxobutanoate + 7,8-Diaminononanoate (R03231, EC 2.6.1.62). Catalysed by adenosylmethionine---8-amino-7-oxononanoate aminotransferase: bioA (Avin_03210).
4) 7,8-Diaminononanoate => Dethiobiotin. ATP + 7,8-Diaminononanoate + CO2 <=> ADP + Orthophosphate + Dethiobiotin (R03182, EC 6.3.3.3). Catalysed by dethiobiotin synthetase: bioD (Avin_45930).
5) Dethiobiotin => Biotin. Dethiobiotin + Sulfur donor + 2 S-Adenosyl-L-methionine + 2 e- + 2 H+ <=> Biotin + 2 L-Methionine + 2 5'-Deoxyadenosine (R01078, EC 2.8.1.6). Catalysed by biotin synthase: bioB (Avin_05980).

Further reactions:
8-Amino-7-(carboxyamino)nonanoate => Dethiobiotin. 8-Amino-7-(carboxyamino)nonanoate + ATP <=> Dethiobiotin + ADP + Orthophosphate (R12934, EC 6.3.3.3). Catalysed by dethiobiotin synthetase: bioD.
Biotin => Biotinyl-5'-AMP. ATP + Biotin <=> Diphosphate + Biotinyl-5'-AMP (R01074, EC 6.3.4.15). Catalysed by BirA family transcriptional regulator, biotin operon repressor / biotin---[acetyl-CoA-carboxylase] ligase: birA (Avin_06050).
Biotinyl-5'-AMP => Holo-[carboxylase]. Biotinyl-5'-AMP + Apo-[carboxylase] <=> AMP + Holo-[carboxylase] (R05145, EC 6.3.4.15). Catalysed by BirA family transcriptional regulator, biotin operon repressor / biotin---[acetyl-CoA-carboxylase] ligase: birA.
Biotin sulfoxide => Biotin. Biotin sulfoxide + NADPH + H+ <=> Biotin + NADP+ + H2O (R10127, EC 1.-.-.-). Catalysed by biotin/methionine sulfoxide reductase: torG (Avin_21940).

Compounds on the reference map, across all species:
L-Lysine; Urea; Biotin; 7,8-Diaminononanoate; Pimeloyl-CoA; 8-Amino-7-oxononanoate; Malonyl-[acyl-carrier protein]; Biotinyl-CoA; Dethiobiotin; Pimelate; Biocytin; Biotinyl-5'-AMP; Holo-[carboxylase]; Malonyl-[acp] methyl ester; Pimeloyl-[acyl-carrier protein]; Pimeloyl-[acyl-carrier protein] methyl ester; 3-Ketoglutaryl-[acp] methyl ester; 3-Hydroxyglutaryl-[acp] methyl ester; Enoylglutaryl-[acp] methyl ester; Glutaryl-[acp] methyl ester; 3-Ketopimeloyl-[acp] methyl ester; 3-Hydroxypimeloyl-[acp] methyl ester; Enoylpimeloyl-[acp] methyl ester; Bisnorbiotin; Tetranorbiotin; Biotin sulfoxide; Biotin sulfone; Long-chain acyl-[acyl-carrier protein]; 8-Amino-7-(carboxyamino)nonanoate

The pathway described above: Biotin metabolism - Azotobacter vinelandii DJ
KEGG pathway avn00780
Class: Metabolism > Metabolism of cofactors and vitamins

Biotin (vitamin H or vitamin B7) is the essential cofactor of biotin-dependent carboxylases, such as pyruvate carboxylase and acetyl-CoA carboxylase. Mammals cannot synthesize biotin, while in bacteria, fungi, and plants it is synthesized from pimelate thioester through different pathways. In E. coli and many organisms, pimelate thioester is derived from malonyl-ACP. The pathway starts with the methylation to malonyl-ACP methyl ester, followed by the fatty acid chain elongation cycle to form pimeloyl-ACP methyl ester, which is then demethylated to form pimeloyl-ACP. Pimeloyl-ACP is converted to biotin through the final four steps in the biotin bicyclic ring assembly, which are conserved among biotin-producing organisms. In B. subtilis, biotin is derived from pimeloyl-ACP formed by oxidative cleavage of long-chain acyl-ACPs. Some bacteria synthesize biotin from pimeloyl-CoA derived from pimelate. Biotin is covalently attached to biotin-dependent carboxylase by biotin protein ligase, also known as holocarboxylase synthase in mammals, to form an active holocarboxylase. After degradation of the biotinylated carboxylase into biocytin, it is further degraded by biotinidase to release free biotin, which is recycled in holocarboxylase synthesis. Biotin is catabolized by beta-oxidation of the valeric acid side chain or oxidation of sulfur in the heterocyclic ring.

Modules complete in this genome:
Biotin biosynthesis, pimeloyl-ACP/CoA => biotin (M00123)
Pimeloyl-ACP biosynthesis, BioC-BioH pathway, malonyl-ACP => pimeloyl-ACP (M00572)

Related pathways:
Fatty acid biosynthesis; Lysine degradation
